Methionine Metabolism in Geobacter lovleyi SZ
Subsystem of EMBL GEMs Geobacter lovleyi SZ, a genome-scale metabolic model of Geobacter lovleyi SZ. It holds 12 reactions and 13 genes.
The model file names no subsystems; reactions are grouped by the subsystem or pathway that their identifiers have in BiGG, VMH, KEGG or MetaCyc, so a group may be only a fragment of its pathway.

reaction | equation | compartment | EC | gene rule | PMID
CYSTL: Cystathionine b-lyase | L-Cystathionine + H2O → L-Homocysteine + Ammonium + Pyruvate | cytosol | 4.4.1.8 | WP_012471008.1 or WP_012471101.1 or WP_012471102.1 | -
AHCi: Adenosylhomocysteinase | S-Adenosyl-L-homocysteine + H2O ⇌ Adenosine + L-Homocysteine | cytosol | 3.3.1.1 | WP_041242818.1 | -
METS: Methionine synthase | 5-Methyltetrahydrofolate + L-Homocysteine → H+ + L-Methionine + 5,6,7,8-Tetrahydrofolate | cytosol | 2.1.1.13 | WP_012470188.1 or WP_012471736.1 | -
METAT: Methionine adenosyltransferase | ATP + H2O + L-Methionine → S-Adenosyl-L-methionine + Phosphate + Diphosphate | cytosol | 2.5.1.6 | WP_012468434.1 | -
CYTOM: Cytosine 5 methyltransferase | S-Adenosyl-L-methionine + Cytosine ⇌ S-Adenosyl-L-homocysteine + H+ + 5-Methylcytosine | cytosol | 2.1.1.37 | - | -
METOX1s: Methionine oxidation (spontaneous) | Hydrogen peroxide + L-Methionine → H2O + L-Methionine Sulfoxide | cytosol | - | none (spontaneous) | -
METSOXR1: L-methionine-S-oxide reductase | L-Methionine Sulfoxide + Reduced thioredoxin → H2O + L-Methionine + Oxidized thioredoxin | cytosol | 1.8.4.14 | WP_012469316.1 or WP_041243313.1 | -
METOX2s: Methionine oxidation 2 (spontaneous) | Hydrogen peroxide + L-Methionine → H2O + L-methionine-R-sulfoxide | cytosol | - | none (spontaneous) | -
METSOXR2: L-methionine-R-sulfoxide reductase | L-methionine-R-sulfoxide + Reduced thioredoxin → H2O + L-Methionine + Oxidized thioredoxin | cytosol | 1.8.4.14 | WP_041243313.1 or (WP_012468281.1 and WP_041243313.1) or (WP_012468589.1 and WP_041243313.1) | -
METS_1: METS | 5-Methyltetrahydrofolate + L-Homocysteine → L-Methionine + 5,6,7,8-Tetrahydrofolate | cytosol | 2.1.1.13 | WP_012470188.1 or WP_012471736.1 | -
HSERTA: Homoserine O trans acetylase | Acetyl-CoA + L-Homoserine ⇌ CoA + O Acetyl L homoserine | cytosol | 2.3.1.31 | WP_012471501.1 | -
AHSERL2: O acetylhomoserine  thiol  lyase | Hydrogen sulfide + O Acetyl L homoserine → Acetate + H+ + L-Homocysteine | cytosol | 2.5.1.49 | WP_012468444.1 | -